A KEGG organism pathway
Organism: Gloeothece citriformis (Prokaryotes > Bacteria > Cyanobacteriota > Gloeothece)
Genes are placed on KEGG's reference pathway by orthology. The organism may not use every step.

## Reaction sequence 1
(1) D-Glucose 1-phosphate => ADP-glucose. ATP + D-Glucose 1-phosphate <=> Diphosphate + ADP-glucose (R00948, EC 2.7.7.27). Catalysed by glucose-1-phosphate adenylyltransferase: PCC7424_0473.
(2) ADP-glucose => Amylose. ADP-glucose + Amylose <=> ADP + Amylose (R02421, EC 2.4.1.21). Catalysed by starch synthase: PCC7424_1949, PCC7424_4463.
(3) Amylose <=> Starch (R02110, EC 2.4.1.18). Catalysed by 1,4-alpha-glucan branching enzyme: PCC7424_1226, PCC7424_4362, PCC7424_4715; 1,4-alpha-glucan branching enzyme: PCC7424_5064.
(4) Starch => Maltodextrin. Starch + n H2O <=> (n+1) Maltodextrin (R11261, EC 3.2.1.68). Catalysed by isoamylase: PCC7424_2265, PCC7424_3784.
(5) Maltodextrin <=> 1-alpha-D-[(1->4)-alpha-D-Glucosyl](n-1)-alpha-D-glucopyranoside (R01824, EC 5.4.99.15). Catalysed by (1->4)-alpha-D-glucan 1-alpha-D-glucosylmutase: PCC7424_4620.
(6) 1-alpha-D-[(1->4)-alpha-D-Glucosyl](n-1)-alpha-D-glucopyranoside => alpha,alpha-Trehalose. 1-alpha-D-[(1->4)-alpha-D-Glucosyl](n-1)-alpha-D-glucopyranoside + H2O <=> alpha,alpha-Trehalose + Maltodextrin (R11256, EC 3.2.1.141). Catalysed by maltooligosyltrehalose trehalohydrolase: PCC7424_4621.

## Reaction sequence 2
(1) D-Glucose 1-phosphate => UDP-glucose. UTP + D-Glucose 1-phosphate <=> Diphosphate + UDP-glucose (R00289, EC 2.7.7.9). Catalysed by UTP---glucose-1-phosphate uridylyltransferase: PCC7424_1511.
(2) UDP-glucose => Amylose. UDP-glucose + Amylose <=> UDP + Amylose (R00292, EC 2.4.1.11). Catalysed by glycogen synthase: PCC7424_4246.
(3) From the substrate of step 1: D-Glucose 1-phosphate => ADP-glucose. Reaction R00948 (PCC7424_0473), as in step 1 of reaction sequence 1.
(4) ADP-glucose => Amylose. Reaction R02421 (PCC7424_1949, PCC7424_4463), as in step 2 of reaction sequence 1.
(5) Amylose => Starch. Reaction R02110 (PCC7424_1226, PCC7424_4362, PCC7424_4715, PCC7424_5064), as in step 3 of reaction sequence 1.

## Reaction sequence 3
(1) Starch => D-Glucose 1-phosphate. Starch + Orthophosphate <=> Amylose + D-Glucose 1-phosphate (R02111, EC 2.4.1.1). Catalysed by glycogen phosphorylase: PCC7424_0192, PCC7424_5031; 4-alpha-glucanotransferase: PCC7424_2921, PCC7424_4956.
(2) D-Glucose 1-phosphate <=> D-Glucose 6-phosphate (R08639, EC 5.4.2.2). Catalysed by phosphoglucomutase: PCC7424_4132.

## Further reactions
D-Glucose => D-Glucose 6-phosphate. ATP + D-Glucose <=> ADP + D-Glucose 6-phosphate (R00299, EC 2.7.1.2). Catalysed by glucokinase: PCC7424_2333; glucokinase: PCC7424_5352.
D-Glucose 6-phosphate <=> D-Fructose 6-phosphate (R00771, EC 5.3.1.9). Catalysed by glucose-6-phosphate isomerase: PCC7424_3777.
Cellobiose => D-Glucose. Cellobiose + H2O <=> 2 D-Glucose (R00306, EC 3.2.1.21). Catalysed by beta-glucosidase: PCC7424_1868.
Cellulose => Cellodextrin. Cellulose + H2O <=> Cellulose + Cellodextrin (R11307, EC 3.2.1.4). Catalysed by endoglucanase: PCC7424_4596.
Cellodextrin => Cellobiose + D-Glucose. Cellodextrin + (n-2) H2O <=> (n-2) D-Glucose + Cellobiose (R02887, EC 3.2.1.21). Catalysed by beta-glucosidase: PCC7424_1868.
Cellodextrin <=> Cellobiose (R11308, EC 3.2.1.4). Catalysed by endoglucanase: PCC7424_4596.
Starch <=> Dextrin + Maltose (R02112, EC 3.2.1.1, 3.2.1.133). Catalysed by alpha-amylase: PCC7424_4716; cyclomaltodextrinase / maltogenic alpha-amylase / neopullulanase: PCC7424_3146, PCC7424_4343; maltose alpha-D-glucosyltransferase / alpha-amylase: PCC7424_2917, PCC7424_3928.
Maltose => D-Glucose. Maltose + H2O <=> 2 D-Glucose (R00028, EC 3.2.1.20). Catalysed by alpha-glucosidase: PCC7424_0521, PCC7424_1902.
Maltose <=> alpha,alpha-Trehalose (R01557, EC 5.4.99.16). Catalysed by maltose alpha-D-glucosyltransferase / alpha-amylase: PCC7424_2917, PCC7424_3928.
Maltose => D-Glucose + Amylose. Amylose + n D-Glucose <=> n Maltose (R05196, EC 2.4.1.25). Catalysed by 4-alpha-glucanotransferase: PCC7424_2921, PCC7424_4956.
Starch <=> Cyclomaltodextrin (R11260, EC 2.4.1.19). Catalysed by cyclomaltodextrin glucanotransferase: PCC7424_4622.
Cyclomaltodextrin => Maltodextrin. Cyclomaltodextrin + H2O <=> Maltodextrin (R03122, EC 3.2.1.54). Catalysed by cyclomaltodextrinase / maltogenic alpha-amylase / neopullulanase: PCC7424_3146, PCC7424_4343.
Maltodextrin => Maltose. Maltodextrin + H2O <=> Maltose (R11262, EC 3.2.1.1, 3.2.1.133). Catalysed by alpha-amylase: PCC7424_4716; cyclomaltodextrinase / maltogenic alpha-amylase / neopullulanase: PCC7424_3146, PCC7424_4343; maltose alpha-D-glucosyltransferase / alpha-amylase: PCC7424_2917, PCC7424_3928.
Sucrose 6'-phosphate => Sucrose. Sucrose 6'-phosphate + H2O <=> Sucrose + Orthophosphate (R00805, EC 3.1.3.24). Catalysed by sucrose-6-phosphatase: PCC7424_4476.
Sucrose => D-Glucose + D-Fructose. Sucrose + H2O <=> D-Fructose + D-Glucose (R00801, EC 3.2.1.20, 3.2.1.26). Catalysed by alpha-glucosidase: PCC7424_0521, PCC7424_1902; beta-fructofuranosidase: PCC7424_2774.
D-Fructose => D-Fructose 6-phosphate. ATP + D-Fructose <=> ADP + D-Fructose 6-phosphate (R00760, EC 2.7.1.4). Catalysed by fructokinase: PCC7424_0266.
D-Fructose + UDP-glucose => Sucrose. UDP-glucose + D-Fructose <=> UDP + Sucrose (R00806, EC 2.4.1.13). Catalysed by sucrose synthase: PCC7424_3776.
Sucrose 6-phosphate => D-Fructose + D-Glucose 6-phosphate. Sucrose 6-phosphate + H2O <=> D-Fructose + D-Glucose 6-phosphate (R03921, EC 3.2.1.26). Catalysed by beta-fructofuranosidase: PCC7424_2774.
Sucrose => D-Fructose + Amylose. Sucrose + Amylose <=> D-Fructose + Amylose (R01823, EC 2.4.1.4). Catalysed by amylosucrase: PCC7424_3590.
beta-D-Glucoside => D-Glucose. beta-D-Glucoside + H2O <=> D-Glucose + ROH (R03527, EC 3.2.1.21). Catalysed by beta-glucosidase: PCC7424_1868.

## Compounds on the reference map, across all species
UDP-glucose; D-Glucose; Sucrose; D-Glucose 6-phosphate; D-Fructose; D-Glucose 1-phosphate; UDP-glucuronate; D-Xylose; Cellobiose; UDP-D-xylose; D-Glucuronate; Maltose; beta-D-Glucose; Isomaltose; alpha-D-Glucose; D-Galacturonate; Starch; GDP-glucose; Pectate; ADP-glucose; CDP-glucose; UDP-D-galacturonate; beta-D-Glucose 1-phosphate; alpha-D-Glucose 6-phosphate; alpha,alpha'-Trehalose 6-phosphate; Pectin; Amylose; Dextrin; Cellulose; 1,3-beta-D-Glucan; Cyclomaltodextrin; alpha,alpha-Trehalose; beta-D-Glucose 6-phosphate; alpha-D-Glucose 1,6-bisphosphate; D-Glucoside; Maltodextrin; Cellotetraose; beta-D-Fructose; 1,4-beta-D-Xylan; Sucrose 6'-phosphate; Maltose 6'-phosphate; beta-D-Glucuronoside; beta-D-Fructose 6-phosphate; 3-Ketosucrose; Levan; Celloheptaose; Cellohexaose; Cellopentaose; Cellotriose; Sucrose 6-phosphate; alpha-Maltose 1-phosphate

The pathway described above: Starch and sucrose metabolism - Gloeothece citriformis
KEGG pathway cyc00500
Class: Metabolism > Carbohydrate metabolism

## Modules complete in this genome
Trehalose biosynthesis, D-glucose-1P => trehalose (M00565)
Glycogen biosynthesis, glucose-1P => glycogen/starch (M00854)
